NAD(+) biosynthesis in Litoreibacter meonggei

Class: Cofactor biosynthesis. Proteins placed by automatic annotation (unreviewed entries).

Sub-pathway: iminoaspartate from L-aspartate (dehydrogenase route)
Step 1 of 1: aspartate dehydrogenase (EC 1.4.1.21). Genes: nadX (BCF46_1659, A0A497WS83)
  L-aspartate + NADP(+) + H2O = oxaloacetate + NH4(+) + NADPH + H(+) [RHEA:11784]
  L-aspartate + NAD(+) + H2O = oxaloacetate + NH4(+) + NADH + H(+) [RHEA:11788]

Sub-pathway: nicotinate D-ribonucleotide from nicotinate
Step 1 of 1: nicotinate phosphoribosyltransferase (EC 6.3.4.21). Genes: pncB (BCF46_2957, A0A497VT23)
  5-phospho-alpha-D-ribose 1-diphosphate + nicotinate + ATP + H2O = nicotinate beta-D-ribonucleotide + ADP + phosphate + diphosphate [RHEA:36163]

Sub-pathway: deamido-NAD(+) from nicotinate D-ribonucleotide
Step 1 of 1: nicotinate-nucleotide adenylyltransferase (EC 2.7.7.18). Genes: nadD (BCF46_1892, A0A497W8Z2)
  nicotinate beta-D-ribonucleotide + ATP + H(+) = deamido-NAD(+) + diphosphate [RHEA:22860]

Sub-pathway: NAD(+) from deamido-NAD(+) (L-Gln route)
Step 1 of 1: NAD(+) synthase (glutamine-hydrolyzing) (EC 6.3.5.1). Genes: nadE (BCF46_2855, A0A497VFT1)
  deamido-NAD(+) + L-glutamine + ATP + H2O = L-glutamate + AMP + diphosphate + NAD(+) + H(+) [RHEA:24384]

Sub-pathway: quinolinate from L-kynurenine
Step 2 of 3: kynureninase (EC 3.7.1.3). Genes: kynU (BCF46_0558, A0A497X567)
  3-hydroxy-L-kynurenine + H2O = 3-hydroxyanthranilate + L-alanine + H(+) [RHEA:25143]
  L-kynurenine + H2O = anthranilate + L-alanine + H(+) [RHEA:16813]
Step 3 of 3: 3-hydroxyanthranilate 3,4-dioxygenase (EC 1.13.11.6). Genes: nbaC (BCF46_3442, A0A497VBA8)
  3-hydroxyanthranilate + O2 = (2Z,4Z)-2-amino-3-carboxymuconate 6-semialdehyde [RHEA:17953]
